Dimethylallyl diphosphate biosynthesis in Photobacterium aquae

Class: Isoprenoid biosynthesis. Proteins placed by automatic annotation (unreviewed entries).

Sub-pathway: dimethylallyl diphosphate from (2E)-4-hydroxy-3-methylbutenyl diphosphate
Step 1 of 1: 4-hydroxy-3-methylbut-2-enyl diphosphate reductase (EC 1.17.7.4). Genes: ispH (ABT56_14930, A0A0J1GXP4)
  isopentenyl diphosphate + 2 oxidized [2Fe-2S]-[ferredoxin] + H2O = (2E)-4-hydroxy-3-methylbut-2-enyl diphosphate + 2 reduced [2Fe-2S]-[ferredoxin] + 2 H(+) [RHEA:24488]
  dimethylallyl diphosphate + 2 oxidized [2Fe-2S]-[ferredoxin] + H2O = (2E)-4-hydroxy-3-methylbut-2-enyl diphosphate + 2 reduced [2Fe-2S]-[ferredoxin] + 2 H(+) [RHEA:24825]

Sub-pathway: dimethylallyl diphosphate from isopentenyl diphosphate
Step 1 of 1: isopentenyl-diphosphate Delta-isomerase (EC 5.3.3.2). Genes: idi (ABT56_21720, A0A0J1JJN0)
  isopentenyl diphosphate = dimethylallyl diphosphate [RHEA:23284]
